# Chromatin organisation > DNA methylation > RNA-directed DNA methylation (RdDM) pathway > ribonuclease (RTL2)

Organism: Vaccinium macrocarpon
Source: MapMan bin assignment (PLAZA 5.0)

Genes assigned to this bin (2):
- vmacro17469
- vmacro09696

Identifier: 12.5.1.12
Parent bin: Chromatin organisation > DNA methylation > RNA-directed DNA methylation (RdDM) pathway
